L-threonine biosynthesis in Brachybacterium avium

Class: Amino-acid biosynthesis. Proteins placed by automatic annotation (unreviewed entries).

Sub-pathway: L-threonine from L-aspartate
Step 1 of 5: aspartate kinase (EC 2.7.2.4). Genes: CFK39_06705 (A0A220UBY0)
  L-aspartate + ATP = 4-phospho-L-aspartate + ADP [RHEA:23776]
Step 2 of 5: aspartate-semialdehyde dehydrogenase (EC 1.2.1.11). Genes: asd (CFK39_06700, A0A220UBG1)
  L-aspartate 4-semialdehyde + phosphate + NADP(+) = 4-phospho-L-aspartate + NADPH + H(+) [RHEA:24284]
Step 3 of 5: homoserine dehydrogenase (EC 1.1.1.3). Genes: CFK39_02070 (A0A220UA92)
  L-homoserine + NAD(+) = L-aspartate 4-semialdehyde + NADH + H(+) [RHEA:15757]
  L-homoserine + NADP(+) = L-aspartate 4-semialdehyde + NADPH + H(+) [RHEA:15761]
Step 4 of 5: homoserine kinase (EC 2.7.1.39). Genes: thrB (CFK39_02060, A0A220U951)
  L-homoserine + ATP = O-phospho-L-homoserine + ADP + H(+) [RHEA:13985]
Step 5 of 5: threonine synthase (EC 4.2.3.1). Genes: CFK39_02065 (A0A220U9X8)
  O-phospho-L-homoserine + H2O = L-threonine + phosphate [RHEA:10840]
